Organism: Saccharum spontaneum
Source: MapMan bin assignment (PLAZA 5.0)

Genes assigned to this bin (20):
Sspon.01G0048730-1B, Sspon.01G0048730-2D, Sspon.02G0023720-1A, Sspon.02G0023720-2B, Sspon.02G0023720-3C, Sspon.02G0023720-4D, Sspon.02G0052940-2D, Sspon.03G0006630-1A, Sspon.03G0006630-1P, Sspon.03G0006630-2B, Sspon.03G0006630-2P, Sspon.03G0006630-3D, Sspon.03G0023180-1A, Sspon.03G0023180-2B, Sspon.03G0030830-1B, Sspon.03G0030830-2C, Sspon.03G0030830-3D, Sspon.03G0030860-2C, Sspon.07G0011140-1A, Sspon.07G0024900-1B

MapMan bin: Chromatin organisation > post-translational histone modification > histone phosphorylation > protein kinase (MLK)
Identifier: 12.3.5.2
Parent bin: Chromatin organisation > post-translational histone modification > histone phosphorylation
